Organism: Populus trichocarpa
Source: MapMan bin assignment (PLAZA 5.0)

Genes assigned to this bin (1):
- LOC7465297 (pentatricopeptide repeat-containing protein At3g09650, chloroplastic)

MapMan bin: RNA processing > organelle machinery > post-transcriptional gene expression regulation > plastidial transcript stability factor (HCF152)
Identifier: 16.11.5.4
Parent bin: RNA processing > organelle machinery > post-transcriptional gene expression regulation
